EMBL GEMs Thermodesulfovibrio thiophilus DSM 17215: Glycine and Serine Metabolism
Organism: Thermodesulfovibrio thiophilus DSM 17215
8 reactions and 7 genes.
The model file names no subsystems; reactions are grouped by the subsystem or pathway that their identifiers have in BiGG, VMH, KEGG or MetaCyc, so a group may be only a fragment of its pathway.

reaction | equation | compartment | EC | gene rule | PMID
DSERDHr: D-serine dehydrogenase | NADP+ + D-Serine ⇌ 2-Aminomalonate semialdehyde + H+ + NADPH | cytosol | - | WP_083962587.1 | -
LSERDHr: L-serine dehydrogenase | NADP+ + L-Serine ⇌ 2-Aminomalonate semialdehyde + H+ + NADPH | cytosol | 1.1.1.276 | WP_083962587.1 | -
PGCD: Phosphoglycerate dehydrogenase | 3-Phospho-D-glycerate + NAD+ → 3-Phosphohydroxypyruvate + H+ + NADH | cytosol | 1.1.1.95 | WP_028844657.1 or WP_028845062.1 or WP_028845573.1 | -
PSERT: Phosphoserine transaminase | 3-Phosphohydroxypyruvate + L-Glutamate → 2-Oxoglutarate + O-Phospho-L-serine | cytosol | 2.6.1.52 | - | -
PSP_L: Phosphoserine phosphatase (L-serine) | H2O + O-Phospho-L-serine → Phosphate + L-Serine | cytosol | 3.1.3.3 | WP_028844348.1 | -
GHMT2r: Glycine hydroxymethyltransferase, reversible | L-Serine + 5,6,7,8-Tetrahydrofolate ⇌ Glycine + H2O + 5,10-Methylenetetrahydrofolate | cytosol | 2.1.2.1 | WP_028844098.1 | -
GLYAT: Glycine C-acetyltransferase | Acetyl-CoA + Glycine ⇌ L-2-Amino-3-oxobutanoate + CoA | cytosol | 2.3.1.37 | WP_083962589.1 | -
THRD: L-threonine dehydrogenase | NAD+ + L-Threonine → L-2-Amino-3-oxobutanoate + H+ + NADH | cytosol | 1.1.1.103 | - | -